N-acetylneuraminate degradation in Spiroplasma chrysopicola DF-1

Class: Amino-sugar metabolism. Proteins placed by automatic annotation (unreviewed entries).

Sub-pathway: D-fructose 6-phosphate from N-acetylneuraminate
Step 5 of 5: glucosamine-6-phosphate deaminase (EC 3.5.99.6). Genes: nagB (SCHRY_v1c07650, R4UJ43)
  alpha-D-glucosamine 6-phosphate + H2O = beta-D-fructose 6-phosphate + NH4(+) [RHEA:12172]
